Pathway: Thyroid cancer - Nyctereutes procyonoides (raccoon dog)
KEGG pathway npo05216
Organism: Nyctereutes procyonoides (raccoon dog) (Eukaryotes > Animals > Mammals > Carnivora)
The steps and any description are KEGG's general ones. This genome's genes are matched to them by orthology.
Class: Human Diseases > Cancer: specific types

Interactions and regulation (reference wiring, genes placed by orthology):
  Key: -> activation, -| inhibition, => induced expression, =| repressed expression, --- binding, -+- dissociation, ..> indirect effect, -/- lost interaction, ... state change.
  RET group (RET, CCDC6, NCOA4, 129514783 [RET], 129517742 [RET], 129522975 [RET]) ..> HRAS/KRAS/NRAS
  HRAS/KRAS/NRAS -> BRAF
  BRAF -> MAP2K1/MAP2K2 (phosphorylation)
  MAP2K1/MAP2K2 -> MAPK1/MAPK3/129502349 [ERK] (phosphorylation)
  NTRK1 group (NTRK1, TPM3, TPR, TFG, 129509253 [TPM3]) ..> HRAS/KRAS/NRAS
  PPARG/PAX8 --- RXRA/RXRB/RXRG
  TP53 -/- CDKN1A; GADD45G/GADD45A/GADD45B; BAX; BAK1; DDB2; POLK
  CTNNB1 -+- CDH1/129496858 [CDH1]
  CTNNB1 -> TCF7 group (TCF7, TCF7L1, TCF7L2, LEF1)
  TCF7 group => MYC; CCND1

Genes:
  CTNNB1 (129506984): catenin beta-1 [K02105]
  BAX (129501028): apoptosis regulator BAX isoform X1 [K02159]
  TCF7 (129494859): transcription factor 7 isoform X1 [K02620]
  HRAS (129494224): GTPase HRas isoform X1 [K02833]
  NTRK1 (129509029): high affinity nerve growth factor receptor [K03176; EC 2.7.10.1]
  POLK (129521032): DNA polymerase kappa isoform X1 [K03511; EC 2.7.7.7]
  BRAF (129515848): serine/threonine-protein kinase B-raf isoform X1 [K04365; EC 2.7.11.1]
  MAP2K1 (129506345): dual specificity mitogen-activated protein kinase kinase 1 [K04368; EC 2.7.12.2]
  MAP2K2 (129522322): dual specificity mitogen-activated protein kinase kinase 2 [K04369; EC 2.7.12.2]
  129502349: mitogen-activated protein kinase 1/3 [K04371; EC 2.7.11.24]
  MAPK1 (129507918): mitogen-activated protein kinase 1 [K04371; EC 2.7.11.24]
  MAPK3 (129519082): mitogen-activated protein kinase 3 [K04371; EC 2.7.11.24]
  MYC (129502657): myc proto-oncogene protein [K04377]
  GADD45G (129500388): growth arrest and DNA damage-inducible protein GADD45 gamma isoform X1 [K04402]
  GADD45A (129519073): growth arrest and DNA damage-inducible protein GADD45 alpha [K04402]
  GADD45B (129521889): growth arrest and DNA damage-inducible protein GADD45 beta [K04402]
  TP53 (129497070): cellular tumor antigen p53 isoform X1 [K04451]
  TCF7L1 (129510910): transcription factor 7-like 1 [K04490]
  TCF7L2 (129493862): transcription factor 7-like 2 isoform X1 [K04491]
  LEF1 (129521205): lymphoid enhancer-binding factor 1 isoform X1 [K04492]
  CCND1 (129502968): G1/S-specific cyclin-D1 [K04503]
  129514783: proto-oncogene tyrosine-protein kinase Ret [K05126; EC 2.7.10.1]
  RET (129514833): proto-oncogene tyrosine-protein kinase receptor Ret [K05126; EC 2.7.10.1]
  129517742: proto-oncogene tyrosine-protein kinase Ret [K05126; EC 2.7.10.1]
  129522975: proto-oncogene tyrosine-protein kinase Ret [K05126; EC 2.7.10.1]
  CDH1 (129496751): cadherin-1 [K05689]
  129496858: cadherin-1-like [K05689]
  CDKN1A (129512989): cyclin-dependent kinase inhibitor 1 [K06625]
  KRAS (129505561): GTPase KRas isoform X1 [K07827]
  NRAS (129501466): GTPase NRas [K07828]
  RXRA (129510105): retinoic acid receptor RXR-alpha isoform X1 [K08524]
  RXRB (129512540): retinoic acid receptor RXR-beta isoform X1 [K08525]
  RXRG (129515284): retinoic acid receptor RXR-gamma isoform X1 [K08526]
  PPARG (129521806): peroxisome proliferator-activated receptor gamma isoform X1 [K08530]
  CCDC6 (129499170): coiled-coil domain-containing protein 6 [K09288]
  NCOA4 (129522748): nuclear receptor coactivator 4 [K09289]
  TPM3 (129508744): tropomyosin alpha-3 chain isoform X1 [K09290]
  129509253: tropomyosin alpha-3 chain-like isoform X1 [K09290]
  TPR (129505830): nucleoprotein TPR [K09291]
  TFG (129503803): protein TFG [K09292]
  PAX8 (129511102): paired box protein 8 [K09293]
  DDB2 (129499055): DNA damage-binding protein 2 isoform X1 [K10140]
  BAK1 (129513046): bcl-2 homologous antagonist/killer isoform X1 [K14021]
